Cell cycle organisation > mitosis and meiosis > meiotic recombination > DNA strand exchange > RPA presynaptic filament assembly factor complex > component RPA1
Triticum aestivum, MapMan bin assignment (PLAZA 5.0)

Identifier: 13.3.5.4.4.1
Parent bin: Cell cycle organisation > mitosis and meiosis > meiotic recombination > DNA strand exchange > RPA presynaptic filament assembly factor complex

Genes assigned to this bin (14):
- LOC123038775 (replication protein A 70 kDa DNA-binding subunit C)
- LOC123085080 (replication protein A 70 kDa DNA-binding subunit B)
- LOC123092976 (replication protein A 70 kDa DNA-binding subunit B)
- LOC123098249 (replication protein A 70 kDa DNA-binding subunit B)
- LOC123104475 (replication protein A 70 kDa DNA-binding subunit C)
- LOC123111083 (replication protein A 70 kDa DNA-binding subunit C)
- LOC123128602 (replication protein A 70 kDa DNA-binding subunit A)
- LOC123138475 (replication protein A 70 kDa DNA-binding subunit A)
- LOC123145722 (replication protein A 70 kDa DNA-binding subunit A)
- LOC123172141 (replication protein A 70 kDa DNA-binding subunit C)
- LOC123180384 (replication protein A 70 kDa DNA-binding subunit C)
- LOC123180482 (replication protein A 70 kDa DNA-binding subunit C-like)
- LOC123186983 (replication protein A 70 kDa DNA-binding subunit C)
- LOC123190781 (replication protein A 70 kDa DNA-binding subunit C)
